A KEGG organism pathway
Organism: Mycoplasmopsis gallopavonis (Prokaryotes > Bacteria > Mycoplasmatota > Mycoplasmopsis)
Derived from the reference map by orthology, which does not show that the pathway is active here.

Reactions:
D-Tagatose 6-phosphate <=> D-Tagatose 1,6-bisphosphate. D-Tagatose 6-phosphate + ATP <=> D-Tagatose 1,6-bisphosphate + ADP (R03236, EC 2.7.1.11). Catalysed by 6-phosphofructokinase 1: pfkA (NCTC10186_00158).
D-Tagatose 6-phosphate <=> D-Tagatose 1,6-bisphosphate. CTP + D-Tagatose 6-phosphate <=> CDP + D-Tagatose 1,6-bisphosphate (R03237, EC 2.7.1.11). Catalysed by 6-phosphofructokinase 1: pfkA.
D-Tagatose 6-phosphate <=> D-Tagatose 1,6-bisphosphate. UTP + D-Tagatose 6-phosphate <=> UDP + D-Tagatose 1,6-bisphosphate (R03238, EC 2.7.1.11). Catalysed by 6-phosphofructokinase 1: pfkA.
D-Tagatose 6-phosphate <=> D-Tagatose 1,6-bisphosphate. ITP + D-Tagatose 6-phosphate <=> IDP + D-Tagatose 1,6-bisphosphate (R03239, EC 2.7.1.11). Catalysed by 6-phosphofructokinase 1: pfkA.
alpha-D-Glucose <=> alpha-D-Glucose 6-phosphate. ATP + alpha-D-Glucose <=> ADP + alpha-D-Glucose 6-phosphate (R01786, EC 2.7.1.2). Catalysed by glucokinase: nanK (NCTC10186_00609).
Sucrose => D-Glucose + D-Fructose. Sucrose + H2O <=> D-Fructose + D-Glucose (R00801, EC 3.2.1.26). Catalysed by beta-fructofuranosidase: scrB (NCTC10186_00804).
Raffinose => Melibiose. Raffinose + H2O <=> Melibiose + D-Fructose (R02410, EC 3.2.1.26). Catalysed by beta-fructofuranosidase: scrB.
Stachyose => D-Gal alpha 1->6D-Gal alpha 1->6D-Glucose. Stachyose + H2O <=> D-Gal alpha 1->6D-Gal alpha 1->6D-Glucose + D-Fructose (R03635, EC 3.2.1.26). Catalysed by beta-fructofuranosidase: scrB.

Name of this pathway: Galactose metabolism - Mycoplasmopsis gallopavonis
KEGG pathway mgal00052
Class: Metabolism > Carbohydrate metabolism
